DTDP-L-rhamnose biosynthesis in Bizionia saleffrena

Class: Carbohydrate biosynthesis. Proteins placed by automatic annotation (unreviewed entries).

Member: dTDP-4-dehydrorhamnose 3,5-epimerase (EC 5.1.3.13). Genes: rfbC (ES676_08370, A0A8H2QF62)
  dTDP-4-dehydro-6-deoxy-alpha-D-glucose = dTDP-4-dehydro-beta-L-rhamnose [RHEA:16969]
Member: dTDP-4-dehydrorhamnose reductase (EC 1.1.1.133). Genes: ES676_13540 (A0A8H2QE41), rfbD (ES676_08375, A0A8H2QEG7)
  dTDP-beta-L-rhamnose + NADP(+) = dTDP-4-dehydro-beta-L-rhamnose + NADPH + H(+) [RHEA:21796]
